Adenosylcobalamin biosynthesis in Burkholderia seminalis

Class: Cofactor biosynthesis. Proteins placed by automatic annotation (unreviewed entries).

Sub-pathway: cob(II)yrinate a,c-diamide from precorrin-2 (aerobic route)
Step 1 of 10: precorrin-2 C(20)-methyltransferase (EC 2.1.1.130). Genes: DT99_008580 (A0A8A8CXS6)
  precorrin-2 + S-adenosyl-L-methionine = precorrin-3A + S-adenosyl-L-homocysteine + H(+) [RHEA:16841]

Sub-pathway: cob(II)yrinate a,c-diamide from sirohydrochlorin (anaerobic route)
Step 6 of 10: cobalt-precorrin-5B (C(1))-methyltransferase (EC 2.1.1.195). Genes: cbiD (DT99_008600, A0A8A8CXX7)
  Co-precorrin-5B + S-adenosyl-L-methionine = Co-precorrin-6A + S-adenosyl-L-homocysteine [RHEA:26285]
Step 10 of 10: cobyrinate a,c-diamide synthase (glutamine-hydrolyzing) (EC 6.3.5.11). Genes: cbiA (DT99_008475, A0A8A8CXR4)
  cob(II)yrinate + 2 L-glutamine + 2 ATP + 2 H2O = cob(II)yrinate a,c diamide + 2 L-glutamate + 2 ADP + 2 phosphate + 2 H(+) [RHEA:26289]

Not placed at a step:
Member: threonine-phosphate decarboxylase (EC 4.1.1.81). Genes: DT99_012935 (A0A8A8CZX3)
  O-phospho-L-threonine + H(+) = (R)-1-aminopropan-2-yl phosphate + CO2 [RHEA:11492]
Other members. Genes: cobJ (DT99_008575, A0A8A8CPA9), DT99_008605 (A0A8A8CXA7), cobQ (DT99_012920, A0A8A8CZU8), DT99_008595 (A0A8A8D648)
